Organism: Tritonibacter litoralis. Proteins placed by automatic annotation (unreviewed entries).

Sub-pathway: iminoaspartate from L-aspartate (oxidase route)
Step 1 of 1: L-aspartate oxidase (EC 1.4.3.16). Genes: GFB49_12805 (A0A843YJJ6)
  L-aspartate + O2 = iminosuccinate + H2O2 [RHEA:25876]

Sub-pathway: nicotinate D-ribonucleotide from nicotinate
Step 1 of 1: nicotinate phosphoribosyltransferase (EC 6.3.4.21). Genes: pncB (GFB49_08740, A0A843YFT4)
  5-phospho-alpha-D-ribose 1-diphosphate + nicotinate + ATP + H2O = nicotinate beta-D-ribonucleotide + ADP + phosphate + diphosphate [RHEA:36163]

Sub-pathway: quinolinate from iminoaspartate
Step 1 of 1: quinolinate synthase (EC 2.5.1.72). Genes: nadA (GFB49_12810, A0A843YD92)
  iminosuccinate + dihydroxyacetone phosphate = quinolinate + phosphate + 2 H2O + H(+) [RHEA:25888]

Sub-pathway: nicotinate D-ribonucleotide from quinolinate
Step 1 of 1: nicotinate-nucleotide diphosphorylase (carboxylating) (EC 2.4.2.19). Genes: nadC (GFB49_15250, A0A843YG31)
  nicotinate beta-D-ribonucleotide + CO2 + diphosphate = quinolinate + 5-phospho-alpha-D-ribose 1-diphosphate + 2 H(+) [RHEA:12733]

Sub-pathway: deamido-NAD(+) from nicotinate D-ribonucleotide
Step 1 of 1: nicotinate-nucleotide adenylyltransferase (EC 2.7.7.18). Genes: nadD (GFB49_10965, A0A843YH31)
  nicotinate beta-D-ribonucleotide + ATP + H(+) = deamido-NAD(+) + diphosphate [RHEA:22860]

Sub-pathway: NAD(+) from deamido-NAD(+) (L-Gln route)
Step 1 of 1: NAD(+) synthase (glutamine-hydrolyzing) (EC 6.3.5.1). Genes: nadE (GFB49_14725, A0A843YKL7)
  deamido-NAD(+) + L-glutamine + ATP + H2O = L-glutamate + AMP + diphosphate + NAD(+) + H(+) [RHEA:24384]

Pathway: NAD(+) biosynthesis (cofactor biosynthesis) in Tritonibacter litoralis.
